# Non-homologous end-joining - Baekduia alba
KEGG pathway bala03450
Organism: Baekduia alba (Prokaryotes > Bacteria > Actinomycetota > Baekduia)
Projected from a reference pathway through KEGG orthologs, so not all of it need apply to this organism.
Class: Genetic Information Processing > Replication and repair

Nonhomologous end joining (NHEJ) eliminates DNA double-strand breaks (DSBs) by direct ligation. NHEJ involves binding of the KU heterodimer to double-stranded DNA ends, recruitment of DNA-PKcs (MRX complex in yeast), processing of ends, and recruitment of the DNA ligase IV (LIG4)-XRCC4 complex, which brings about ligation. A recent study shows that bacteria accomplish NHEJ using just two proteins (Ku and DNA ligase), whereas eukaryotes require many factors. NHEJ repairs DSBs at all stages of the cell cycle, bringing about the ligation of two DNA DSBs without the need for sequence homology, and so is error-prone.

## Genes
* mku (DSM104299_04411): Non-homologous end joining protein Ku [K10979]
* ku_1 (DSM104299_05225): Non-homologous end joining protein Ku [K10979]
* ku_2 (DSM104299_05226): Non-homologous end joining protein Ku [K10979]
* ligD_1 (DSM104299_00019): Multifunctional non-homologous end joining protein LigD [K01971; EC 6.5.1.1]
